Organism: Brassica oleracea
Source: MapMan bin assignment (PLAZA 5.0)

Genes assigned to this bin (2):
- BolC8t50320H
- BolC1t02821H

MapMan bin: Coenzyme metabolism > chlorophyll metabolism > chlorophyll biosynthesis > chlorophyll synthase (CHLG)
Identifier: 7.13.1.5
Parent bin: Coenzyme metabolism > chlorophyll metabolism > chlorophyll biosynthesis
